Fatty acid beta-oxidation in Amycolatopsis pithecellobii

Class: Lipid metabolism. Proteins placed by automatic annotation (unreviewed entries).

Member: 3-hydroxyacyl-CoA dehydrogenase (EC 1.1.1.35). Genes: GKO32_30095 (A0A6N7YYN2), GKO32_08210 (A0A6N7Z1Z5)
  a (3S)-3-hydroxyacyl-CoA + NAD(+) = a 3-oxoacyl-CoA + NADH + H(+) [RHEA:22432]
Other members. Genes: GKO32_31900 (A0A6N7Z9Z3)
